Lysine biosynthesis in Legionella micdadei ATCC 33218

Genome GCF_000953635.1 (Gammaproteobacteria); 10 of 12 orthologous groups present.

- MetL1, Aspartate kinase (COG0527; EC 2.7.2.4): LMI_RS04855 (WP_045098790.1, 853 aa), LMI_RS04910 (WP_045098800.1, 430 aa)
  L-aspartate + ATP = 4-phospho-L-aspartate + ADP
- Asd, Aspartate-semialdehyde dehydrogenase (COG0136; EC 1.2.1.11): LMI_RS12155 (WP_045100038.1, 340 aa)
  L-aspartate 4-semialdehyde + phosphate + NADP(+) = 4-phospho-L-aspartate + NADPH + H(+)
- DapA, 4-hydroxy-tetrahydrodipicolinate synthase (COG0329; EC 4.3.3.7): LMI_RS04680 (WP_045098761.1, 290 aa)
  L-aspartate 4-semialdehyde + pyruvate = (2S,4S)-4-hydroxy-2,3,4,5-tetrahydrodipicolinate + H2O + H(+)
- DapB, 4-hydroxy-tetrahydrodipicolinate reductase (COG0289; EC 1.17.1.8): LMI_RS00650 (WP_045098085.1, 245 aa)
  (1) (S)-2,3,4,5-tetrahydrodipicolinate + NAD(+) + H2O = (2S,4S)-4-hydroxy-2,3,4,5-tetrahydrodipicolinate + NADH + H(+). (2) (S)-2,3,4,5-tetrahydrodipicolinate + NADP(+) + H2O = (2S,4S)-4-hydroxy-2,3,4,5-tetrahydrodipicolinate + NADPH + H(+)
- DapD, Tetrahydrodipicolinate N-succinyltransferase (COG2171; EC 2.3.1.117): LMI_RS05905 (WP_045098971.1, 275 aa)
  (S)-2,3,4,5-tetrahydrodipicolinate + succinyl-CoA + H2O = (S)-2-succinylamino-6-oxoheptanedioate + CoA
- DapF, Diaminopimelate epimerase (COG0253; EC 5.1.1.7): LMI_RS02265 (WP_231852288.1, 277 aa)
  (2S,6S)-2,6-diaminopimelate = meso-2,6-diaminopimelate
- LysA, Diaminopimelate decarboxylase (COG0019; EC 4.1.1.20): LMI_RS04855 (WP_045098790.1, 853 aa)
  meso-2,6-diaminopimelate + H(+) = L-lysine + CO2
- LysX, LysW-2-aminoadipate ligase (COG0189; EC 6.3.2.43): LMI_RS02450 (WP_045098385.1, 484 aa), LMI_RS04245 (WP_045098683.1, 302 aa), LMI_RS11965 (WP_045100008.1, 316 aa), LMI_RS14275 (WP_045100384.1, 314 aa)
  [amino-group carrier protein]-C-terminal-L-glutamate + L-2-aminoadipate + ATP = [amino-group carrier protein]-C-terminal-N-(1,4-dicarboxybutan-1-yl)-L-glutamine + ADP + phosphate + H(+)
- Lys2b, 2-aminoadipate reductase (COG3320; EC 1.2.1.31): LMI_RS02350 (WP_045098369.1, 1457 aa), LMI_RS03080 (WP_045098486.1, 3197 aa), LMI_RS14770 (WP_052679429.1, 1298 aa)
  (1) (S)-2-amino-6-oxohexanoate + NADP(+) + H2O = L-2-aminoadipate + NADPH + 2 H(+). (2) (S)-2-amino-6-oxohexanoate + NAD(+) + H2O = L-2-aminoadipate + NADH + 2 H(+)
- Saccharopine reductase, EC 1.5.1.10 (COG1748): LMI_RS07250 (WP_045099196.1, 362 aa)
Not found in this genome: AbgB (COG1473), ARO8 (COG1167)
